L-histidine degradation into L-glutamate in Porphyromonas asaccharolytica DSM 20707

Class: Amino-acid degradation. Proteins placed by automatic annotation (unreviewed entries).

Sub-pathway: N-formimidoyl-L-glutamate from L-histidine
Step 1 of 3: histidine ammonia-lyase (EC 4.3.1.3). Genes: Poras_1349 (F4KMI9)
  L-histidine = trans-urocanate + NH4(+) [RHEA:21232]
Step 2 of 3: urocanate hydratase (EC 4.2.1.49). Genes: Poras_0630 (F4KJD7)
  4-imidazolone-5-propanoate = trans-urocanate + H2O [RHEA:13101]
Step 3 of 3: imidazolonepropionase (EC 3.5.2.7). Genes: hutI (Poras_1351, F4KMJ1)
  4-imidazolone-5-propanoate + H2O = N-formimidoyl-L-glutamate [RHEA:23660]

Not placed at a step:
Other members. Genes: Poras_1353 (F4KMJ3)
